Pathway: Integrated stress response (ISR) signaling pathway - Candidatus Megaera endosymbiont of Mesostigma viride
KEGG pathway menm04156
Organism: Candidatus Megaera endosymbiont of Mesostigma viride (Prokaryotes > Bacteria > Alphaproteobacteria > Megaera)
Derived from the reference map by orthology, which does not show that the pathway is active here.
Class: Cellular Processes > Cell growth and death

Genes
- htpG (LF888_01020): molecular chaperone HtpG [K04079]
- LF888_04290: tRNA-Met [K14230]
- LF888_05480: tRNA-Met [K14230]
- LF888_05900: tRNA-Met [K14230]
- dnaK (LF888_00110): molecular chaperone DnaK [K04043]
- groL (LF888_00790): chaperonin GroEL [K04077; EC 5.6.1.7]
